Organism: Escherichia coli O127:H6 str. E2348/69. Proteins placed by automatic annotation (unreviewed entries).

Sub-pathway: isocitrate from oxaloacetate
Step 1 of 2: citrate synthase (unknown stereospecificity) (EC 2.3.3.16); citrate (Si)-synthase (EC 2.3.3.1). Genes: gltA (E2348C_0600, B7ULJ7)
  oxaloacetate + acetyl-CoA + H2O = citrate + CoA + H(+) [RHEA:16845]
Step 1 of 2: citrate synthase (unknown stereospecificity) (EC 2.3.3.16); citrate (Si)-synthase (EC 2.3.3.1); 2-methylcitrate synthase (EC 2.3.3.5). Genes: prpC (E2348C_0292, B7UJI2)
  oxaloacetate + acetyl-CoA + H2O = citrate + CoA + H(+) [RHEA:16845]
  propanoyl-CoA + oxaloacetate + H2O = (2S,3S)-2-methylcitrate + CoA + H(+) [RHEA:23780]
Step 2 of 2: aconitate hydratase (EC 4.2.1.3). Genes: acnA (E2348C_1468, B7UR84)
  citrate = D-threo-isocitrate [RHEA:10336]
Step 2 of 2: aconitate hydratase (EC 4.2.1.3); 2-methylisocitrate dehydratase (EC 4.2.1.99). Genes: acnB (E2348C_0121, B7UIG6)
  citrate = D-threo-isocitrate [RHEA:10336]
  (2S,3R)-3-hydroxybutane-1,2,3-tricarboxylate = 2-methyl-cis-aconitate + H2O [RHEA:17941]

Sub-pathway: succinate from succinyl-CoA (ligase route)
Step 1 of 1: succinate--CoA ligase (ADP-forming) (EC 6.2.1.5); succinate--CoA ligase (GDP-forming) (EC 6.2.1.4). Genes: sucC (E2348C_0607, B7ULK4), sucD (E2348C_0608, B7ULK5), sucC (E2348C_4373, B7UPL8), sucD (E2348C_4374, B7UPL9)
  succinate + ATP + CoA = succinyl-CoA + ADP + phosphate [RHEA:17661]
  GTP + succinate + CoA = succinyl-CoA + GDP + phosphate [RHEA:22120]

Sub-pathway: fumarate from succinate (eukaryal route)
Step 1 of 1: succinate dehydrogenase (EC 1.3.5.1). Genes: sdhA (E2348C_0603, B7ULK0)
  a quinone + succinate = fumarate + a quinol [RHEA:40523]

Sub-pathway: (S)-malate from fumarate
Step 1 of 1: fumarate hydratase (EC 4.2.1.2). Genes: fumC (E2348C_1696, B7URV1)
  (S)-malate = fumarate + H2O [RHEA:12460]

Not placed at a step:
Other members. Genes: sdhD (E2348C_0602, B7ULJ9)

Pathway: tricarboxylic acid cycle (carbohydrate metabolism) in Escherichia coli O127:H6 str. E2348/69.
